Organism: Erigeron canadensis
Source: MapMan bin assignment (PLAZA 5.0)

Genes assigned to this bin (9):
ECA232G0670, ECA232G4214, ECA233G1566, ECA233G1853, ECA233G6029, ECA246G1077, ECA247G2300, ECA248G2286, ECA248G2668

MapMan bin: Cytoskeleton organisation > microtubular network > alpha-beta-Tubulin heterodimer > component beta-Tubulin
Identifier: 20.1.1.2
Parent bin: Cytoskeleton organisation > microtubular network > alpha-beta-Tubulin heterodimer
